1-deoxy-D-xylulose 5-phosphate biosynthesis in Salinicoccus cyprini

Class: Metabolic intermediate biosynthesis. Proteins placed by automatic annotation (unreviewed entries).

Sub-pathway: 1-deoxy-D-xylulose 5-phosphate from D-glyceraldehyde 3-phosphate and pyruvate
Step 1 of 1: 1-deoxy-D-xylulose-5-phosphate synthase (EC 2.2.1.7). Genes: dxs (FO441_04195, A0A558AZ04)
  D-glyceraldehyde 3-phosphate + pyruvate + H(+) = 1-deoxy-D-xylulose 5-phosphate + CO2 [RHEA:12605]
